D-ribose degradation in Kribbella shirazensis

Class: Carbohydrate metabolism. Proteins placed by automatic annotation (unreviewed entries).

Sub-pathway: D-ribose 5-phosphate from beta-D-ribopyranose
Step 2 of 2: ribokinase (EC 2.7.1.15). Genes: rbsK (BJY22_004057, A0A7X6A1Z0)
  D-ribose + ATP = D-ribose 5-phosphate + ADP + H(+) [RHEA:13697]

Not placed at a step:
Member: deoxyribokinase (EC 2.7.1.229). Genes: deoK (BJY22_002897, A0A7X5V9M7)
  2-deoxy-D-ribose + ATP = 2-deoxy-D-ribose 5-phosphate + ADP + H(+) [RHEA:30871]
